A KEGG organism pathway
Organism: Candidatus Gullanella endobia (Prokaryotes > Bacteria > Enterobacteria > Gullanella)
Projected from a reference pathway through KEGG orthologs, so not all of it need apply to this organism.

[Reaction sequence 1 (genes listed for only part of it)]
(1) Glycine + NAD+ => ADP-5-ethyl-4-methylthiazole-2-carboxylate. Reaction R12026. No gene is listed for this step.
(2) ADP-5-ethyl-4-methylthiazole-2-carboxylate => 2-(2-Carboxy-4-methylthiazol-5-yl)ethyl phosphate. Reaction R10711. No gene is listed for this step.
(3) New starting compound: Aminoimidazole ribotide => 4-Amino-2-methyl-5-(phosphooxymethyl)pyrimidine. Aminoimidazole ribotide + S-Adenosyl-L-methionine <=> 4-Amino-2-methyl-5-(phosphooxymethyl)pyrimidine + 5'-Deoxyadenosine + L-Methionine + Formate + CO (R03472, EC 4.1.99.17). Catalysed by phosphomethylpyrimidine synthase: thiC (FVIR_GE00052).
(4) 4-Amino-2-methyl-5-(phosphooxymethyl)pyrimidine => 4-Amino-5-hydroxymethyl-2-methylpyrimidine diphosphate. ATP + 4-Amino-2-methyl-5-(phosphooxymethyl)pyrimidine <=> ADP + 4-Amino-5-hydroxymethyl-2-methylpyrimidine diphosphate (R04509, EC 2.7.4.7). Catalysed by hydroxymethylpyrimidine/phosphomethylpyrimidine kinase: thiD (FVIR_GE00360).
(5) 4-Amino-5-hydroxymethyl-2-methylpyrimidine diphosphate + 2-(2-Carboxy-4-methylthiazol-5-yl)ethyl phosphate => Thiamin monophosphate. 4-Amino-5-hydroxymethyl-2-methylpyrimidine diphosphate + 2-(2-Carboxy-4-methylthiazol-5-yl)ethyl phosphate <=> Thiamin monophosphate + Diphosphate + CO2 (R10712, EC 2.5.1.3). Catalysed by thiamine-phosphate pyrophosphorylase: thiE (FVIR_GE00051).
(6) Thiamin monophosphate => Thiamin diphosphate. Reaction R00617. No gene is listed for this step.

[Reaction sequence 2 (genes listed for only part of it)]
(1) 5-(2-Hydroxyethyl)-4-methylthiazole => 4-Methyl-5-(2-phosphooxyethyl)thiazole. Reaction R04448. No gene is listed for this step.
(2) New starting compound: 4-Amino-5-hydroxymethyl-2-methylpyrimidine => 4-Amino-2-methyl-5-(phosphooxymethyl)pyrimidine. ATP + 4-Amino-5-hydroxymethyl-2-methylpyrimidine <=> ADP + 4-Amino-2-methyl-5-(phosphooxymethyl)pyrimidine (R03471, EC 2.7.1.49). Catalysed by hydroxymethylpyrimidine/phosphomethylpyrimidine kinase: thiD.
(3) 4-Amino-2-methyl-5-(phosphooxymethyl)pyrimidine => 4-Amino-5-hydroxymethyl-2-methylpyrimidine diphosphate. Reaction R04509 (thiD), as in step 4 of reaction sequence 1.
(4) 4-Amino-5-hydroxymethyl-2-methylpyrimidine diphosphate + 4-Methyl-5-(2-phosphooxyethyl)thiazole => Thiamin monophosphate. 4-Amino-5-hydroxymethyl-2-methylpyrimidine diphosphate + 4-Methyl-5-(2-phosphooxyethyl)thiazole <=> Diphosphate + Thiamin monophosphate (R03223, EC 2.5.1.3). Catalysed by thiamine-phosphate pyrophosphorylase: thiE.

[Further reactions]
Thiamin diphosphate => Thiamin triphosphate. Thiamin diphosphate + ADP <=> Thiamin triphosphate + AMP (R11319, EC 2.7.4.3). Catalysed by adenylate kinase: adk (FVIR_GE00097).
D-Glyceraldehyde 3-phosphate + Pyruvate => 1-Deoxy-D-xylulose 5-phosphate. Pyruvate + D-Glyceraldehyde 3-phosphate <=> 1-Deoxy-D-xylulose 5-phosphate + CO2 (R05636, EC 2.2.1.7). Catalysed by 1-deoxy-D-xylulose-5-phosphate synthase: dxs (FVIR_GE00087).
[Enzyme]-cysteine + L-Cysteine => [Enzyme]-S-sulfanylcysteine. [Enzyme]-cysteine + L-Cysteine <=> [Enzyme]-S-sulfanylcysteine + L-Alanine (R07460, EC 2.8.1.7). Catalysed by cysteine desulfurase: iscS (FVIR_GE00011).

This pathway is Thiamine metabolism - Candidatus Gullanella endobia.
KEGG pathway ged00730
Class: Metabolism > Metabolism of cofactors and vitamins
